Organism: Oryza sativa Kitaake
Source: MapMan bin assignment (PLAZA 5.0)

Genes assigned to this bin (2):
- OsKitaake04g157600
- OsKitaake09g090100

MapMan bin: Nutrient uptake > metal homeostasis > iron > iron storage > iron transporter (VIT)
Identifier: 25.4.2.4.3
Parent bin: Nutrient uptake > metal homeostasis > iron > iron storage
